Phospholipid metabolism in Streptomyces silvensis

Class: Lipid metabolism. Proteins placed by automatic annotation (unreviewed entries).

Member: CDP-diacylglycerol--glycerol-3-phosphate 1-phosphatidyltransferase (EC 2.7.8.5). Genes: AT728_34380 (A0A0W7WRE9)
  a CDP-1,2-diacyl-sn-glycerol + sn-glycerol 3-phosphate = a 1,2-diacyl-sn-glycero-3-phospho-(1'-sn-glycero-3'-phosphate) + CMP + H(+) [RHEA:12593]
Other members. Genes: AT728_24580 (A0A0W7X2H6)
